Organism: Fusarium venenatum. Proteins placed by automatic annotation (unreviewed entries).

Sub-pathway: L-kynurenine from L-tryptophan
Step 2 of 2: arylformamidase (EC 3.5.1.9). Genes: A0A2L2T5M8, A0A2L2TAW6
  N-formyl-L-kynurenine + H2O = L-kynurenine + formate + H(+) [RHEA:13009]

Pathway: L-tryptophan degradation via kynurenine pathway (amino-acid degradation) in Fusarium venenatum.
